Aromatic Compounds Degradation, B Ketoadipate pathway in Formosa algae KMM 3553
Subsystem of EMBL GEMs Formosa algae KMM 3553, a genome-scale metabolic model of Formosa algae KMM 3553. It holds 4 reactions and 1 gene.
The model file names no subsystems; reactions are grouped by the subsystem or pathway that their identifiers have in BiGG, VMH, KEGG or MetaCyc, so a group may be only a fragment of its pathway.

reaction | equation | compartment | EC | gene rule | PMID
Dehydroshikimate dehydratase | 3-Dehydroshikimate -> H2O + 3,4-Dihydroxybenzoate | cytosol | 4.2.1.118 | - | -
Protocatechuate 3 4 dioxygenase | O2 + 3,4-Dihydroxybenzoate -> 2 H+ + Cis,cis-Butadiene-1,2,4-tricarboxylate | cytosol | 1.13.11.3 | - | -
MUCCY kt | H+ + Cis,cis-Butadiene-1,2,4-tricarboxylate -> 4-Carboxymuconolactone | cytosol | 5.5.1.2 | - | -
3-oxoadipate enol-lactone hydrolase | H2O + 5-Oxo-4,5-dihydrofuran-2-acetate -> H+ + 3-Oxoadipate | cytosol | 3.1.1.24 | WP_057783004.1 | -